Organism: Aquipseudomonas alcaligenes NBRC 14159. Proteins placed by automatic annotation (unreviewed entries).

Sub-pathway: FMN from riboflavin (ATP route)
Step 1 of 1: riboflavin kinase (EC 2.7.1.26); FAD synthase (EC 2.7.7.2). Genes: ribF (PA6_051_00120, U3BDM8)
  riboflavin + ATP = FMN + ADP + H(+) [RHEA:14357]
  FMN + ATP + H(+) = FAD + diphosphate [RHEA:17237]

Pathway: FMN biosynthesis (cofactor biosynthesis) in Aquipseudomonas alcaligenes NBRC 14159.
